Organism: Canis lupus familiaris

Ligands in cell-cell communication lists:
- EFNA4: listed by ConnectomeDB2025; inferred from the human pair; PMID 22568954
- EFNB1: listed by ConnectomeDB2025; inferred from the human pair; PMID 22568954
- EFNB2: listed by ConnectomeDB2025; inferred from the human pair; PMID 22568954
- EFNB3: listed by ConnectomeDB2025; inferred from the human pair; PMID 22568954, 9484836

Receptor: EPHB3